A KEGG organism pathway
Organism: Cystobacter fuscus (Prokaryotes > Bacteria > Myxococcota > Cystobacter)
Derived from the reference map by orthology, which does not show that the pathway is active here.

Reactions:
- L-Methionine => S-Adenosyl-L-methionine. Orthophosphate + Diphosphate + S-Adenosyl-L-methionine <=> ATP + L-Methionine + H2O (R00177, EC 2.5.1.6). Catalysed by S-adenosylmethionine synthetase: CYFUS_009071.
- cis-beta-D-Glucosyl-2-hydroxycinnamate => cis-2-Hydroxycinnamate. cis-beta-D-Glucosyl-2-hydroxycinnamate + H2O <=> cis-2-Hydroxycinnamate + D-Glucose (R04998, EC 3.2.1.21). Catalysed by beta-glucosidase: CYFUS_000250, CYFUS_002006, CYFUS_002363, CYFUS_002384, CYFUS_002761, CYFUS_004656; beta-glucosidase: CYFUS_005042, CYFUS_007543, CYFUS_008615, CYFUS_009534.
- 3-Dehydroshikimate => 3,5-Dehydroshikimate. 3-Dehydroshikimate + NADP+ <=> 3,5-Dehydroshikimate + NADPH + H+ (R12885, EC 1.1.1.25). Catalysed by shikimate dehydrogenase: CYFUS_001478.

This pathway is Biosynthesis of various plant secondary metabolites - Cystobacter fuscus.
KEGG pathway cfus00999
Class: Metabolism > Biosynthesis of other secondary metabolites
